A KEGG organism pathway
Organism: Sphingomonas glaciei (Prokaryotes > Bacteria > Alphaproteobacteria > Sphingomonas)
The steps and any description are KEGG's general ones. This genome's genes are matched to them by orthology.

## Reaction sequence 1 (genes listed for only part of it)
1) L-Glutamate => L-Glutamyl-tRNA(Glu). tRNA(Glu) + L-Glutamate + ATP <=> L-Glutamyl-tRNA(Glu) + Diphosphate + AMP (R05578, EC 6.1.1.17). Catalysed by glutamyl-tRNA synthetase: gltX (M1K48_05350), gltX (M1K48_10245).
2) L-Glutamyl-tRNA(Glu) => (S)-4-Amino-5-oxopentanoate. Reaction R04109. No gene is listed for this step.
3) (S)-4-Amino-5-oxopentanoate => 5-Aminolevulinate. Reaction R02272. No gene is listed for this step.
4) 5-Aminolevulinate => Porphobilinogen. 2 5-Aminolevulinate <=> Porphobilinogen + 2 H2O (R00036, EC 4.2.1.24). Catalysed by porphobilinogen synthase: hemB (M1K48_00865).
5) Porphobilinogen => Hydroxymethylbilane. 4 Porphobilinogen + H2O <=> Hydroxymethylbilane + 4 Ammonia (R00084, EC 2.5.1.61). Catalysed by hydroxymethylbilane synthase: hemC (M1K48_09890).
6) Hydroxymethylbilane => Uroporphyrinogen III. Reaction R03165. No gene is listed for this step.
7) Uroporphyrinogen III => Coproporphyrinogen III. Uroporphyrinogen III <=> Coproporphyrinogen III + 4 CO2 (R03197, EC 4.1.1.37). Catalysed by uroporphyrinogen decarboxylase: hemE (M1K48_10120).
8) Coproporphyrinogen III => Protoporphyrinogen IX. Coproporphyrinogen III + Oxygen <=> Protoporphyrinogen IX + 2 CO2 + 2 H2O (R03220, EC 1.3.3.3). Catalysed by coproporphyrinogen III oxidase: hemF (M1K48_06495).
9) Protoporphyrinogen IX => Protoporphyrin. Protoporphyrinogen IX + 3 Acceptor <=> Protoporphyrin + 3 Reduced acceptor (R12605, EC 1.3.99.-). Catalysed by protoporphyrinogen IX oxidase: M1K48_10125.
10) Protoporphyrin => Heme. Protoporphyrin + Fe2+ <=> Heme + 2 H+ (R00310, EC 4.98.1.1). Catalysed by protoporphyrin/coproporphyrin ferrochelatase: hemH (M1K48_11080).

## Further reactions
  Hydrogenobyrinate a,c diamide => Cob(II)yrinate a,c diamide. Hydrogenobyrinate a,c diamide + Cobalt ion + ATP + H2O <=> Cob(II)yrinate a,c diamide + Orthophosphate + ADP + H+ (R05227, EC 6.6.1.2). Catalysed by cobaltochelatase CobS: cobS (M1K48_10835); cobaltochelatase CobT: cobT (M1K48_10830).
  Cob(II)yrinate a,c diamide => Adenosyl cobyrinate a,c diamide. 2 ATP + 2 Cob(II)yrinate a,c diamide + [Reduced NADPH---hemoprotein reductase] <=> 2 Triphosphate + 2 Adenosyl cobyrinate a,c diamide + [Oxidized NADPH---hemoprotein reductase] (R12184, EC 2.5.1.17). Catalysed by cob(I)alamin adenosyltransferase: M1K48_11430.
  Coproporphyrin III => Fe-coproporphyrin III. Fe-coproporphyrin III + 2 H+ <=> Coproporphyrin III + Fe2+ (R11329, EC 4.99.1.9). Catalysed by protoporphyrin/coproporphyrin ferrochelatase: hemH.
  Glycine => 5-Aminolevulinate. Succinyl-CoA + Glycine <=> 5-Aminolevulinate + CoA + CO2 (R00830, EC 2.3.1.37). Catalysed by 5-aminolevulinate synthase: hemA (M1K48_13760), hemA (M1K48_14225).
  Cob(I)yrinate a,c diamide => Adenosyl cobyrinate a,c diamide. Cob(I)yrinate a,c diamide + ATP <=> Adenosyl cobyrinate a,c diamide + Triphosphate (R05220, EC 2.5.1.17). Catalysed by cob(I)alamin adenosyltransferase: M1K48_11430.
  Uroporphyrinogen I => Coproporphyrinogen I. Uroporphyrinogen I <=> Coproporphyrinogen I + 4 CO2 (R04972, EC 4.1.1.37). Catalysed by uroporphyrinogen decarboxylase: hemE.
  Protoporphyrin => Magnesium protoporphyrin. ATP + Protoporphyrin + Magnesium cation + H2O <=> ADP + Orthophosphate + Magnesium protoporphyrin + 2 H+ (R03877, EC 6.6.1.1). Catalysed by magnesium chelatase subunit H: M1K48_13710; magnesium chelatase subunit D: M1K48_13840; magnesium chelatase subunit I: bchI (M1K48_13845).
  Magnesium protoporphyrin => Magnesium protoporphyrin monomethyl ester. S-Adenosyl-L-methionine + Magnesium protoporphyrin <=> S-Adenosyl-L-homocysteine + Magnesium protoporphyrin monomethyl ester (R04237, EC 2.1.1.11). Catalysed by magnesium-protoporphyrin O-methyltransferase: bchM (M1K48_13720).
  Magnesium protoporphyrin monomethyl ester => 13(1)-Hydroxy-magnesium-protoporphyrin IX 13-monomethyl ester. Magnesium protoporphyrin monomethyl ester + NADPH + H+ + Oxygen <=> 13(1)-Hydroxy-magnesium-protoporphyrin IX 13-monomethyl ester + NADP+ + H2O (R06265, EC 1.14.13.81). Catalysed by magnesium-protoporphyrin IX monomethyl ester (oxidative) cyclase: acsF (M1K48_13750).
  13(1)-Hydroxy-magnesium-protoporphyrin IX 13-monomethyl ester => 13(1)-Oxo-magnesium-protoporphyrin IX 13-monomethyl ester. 13(1)-Hydroxy-magnesium-protoporphyrin IX 13-monomethyl ester + NADPH + H+ + Oxygen <=> 13(1)-Oxo-magnesium-protoporphyrin IX 13-monomethyl ester + NADP+ + 2 H2O (R06266, EC 1.14.13.81). Catalysed by magnesium-protoporphyrin IX monomethyl ester (oxidative) cyclase: acsF.
  13(1)-Oxo-magnesium-protoporphyrin IX 13-monomethyl ester => Divinylprotochlorophyllide. 13(1)-Oxo-magnesium-protoporphyrin IX 13-monomethyl ester + NADPH + H+ + Oxygen <=> Divinylprotochlorophyllide + NADP+ + 2 H2O (R06267, EC 1.14.13.81). Catalysed by magnesium-protoporphyrin IX monomethyl ester (oxidative) cyclase: acsF.
  Chlorophyllide => Chlorophyll a. Chlorophyllide + Phytyl diphosphate <=> Chlorophyll a + Diphosphate (R06284, EC 2.5.1.62). Catalysed by chlorophyll/bacteriochlorophyll a synthase: chlG (M1K48_13680).
  Chlorophyllide => 3-Vinylbacteriochlorophyllide a. Chlorophyllide + 2 Reduced ferredoxin + ATP + H2O + 2 H+ <=> 3-Vinylbacteriochlorophyllide a + 2 Oxidized ferredoxin + ADP + Orthophosphate (R09053, EC 1.3.7.15). Catalysed by 3,8-divinyl chlorophyllide a/chlorophyllide a reductase subunit X: M1K48_13805; 3,8-divinyl chlorophyllide a/chlorophyllide a reductase subunit Y: bchY (M1K48_13800); 3,8-divinyl chlorophyllide a/chlorophyllide a reductase subunit Z: bchZ (M1K48_13795).
  3-Vinylbacteriochlorophyllide a => 3-Hydroxyethylbacteriochlorophyllide a. 3-Vinylbacteriochlorophyllide a + H2O <=> 3-Hydroxyethylbacteriochlorophyllide a (R09054, EC 4.2.1.165). Catalysed by 3-vinyl bacteriochlorophyllide hydratase: bchF (M1K48_13695).
  3-Hydroxyethylbacteriochlorophyllide a => Bacteriochlorophyllide a. 3-Hydroxyethylbacteriochlorophyllide a + NAD+ <=> Bacteriochlorophyllide a + NADH + H+ (R09055, EC 1.1.1.396). Catalysed by bacteriochlorophyllide a dehydrogenase: bchC (M1K48_13810).
  Bacteriochlorophyllide b => Geranylgeranyl bacteriochlorophyllide b. Bacteriochlorophyllide b + Geranylgeranyl diphosphate <=> Geranylgeranyl bacteriochlorophyllide b + Diphosphate (R11517, EC 2.5.1.133). Catalysed by chlorophyll/bacteriochlorophyll a synthase: chlG.
  Geranylgeranyl bacteriochlorophyllide b => Bacteriochlorophyll b. Geranylgeranyl bacteriochlorophyllide b + 3 NADPH + 3 H+ <=> Bacteriochlorophyll b + 3 NADP+ (R11518, EC 1.3.1.111). Catalysed by geranylgeranyl diphosphate/geranylgeranyl-bacteriochlorophyllide a reductase: M1K48_13670.
  Bacteriochlorophyllide a => Geranylgeranyl bacteriochlorophyllide a. Geranylgeranyl diphosphate + Bacteriochlorophyllide a <=> Geranylgeranyl bacteriochlorophyllide a + Diphosphate (R11514, EC 2.5.1.133). Catalysed by chlorophyll/bacteriochlorophyll a synthase: chlG.
  Geranylgeranyl bacteriochlorophyllide a => Bacteriochlorophyll a. Bacteriochlorophyll a + 3 NADP+ <=> Geranylgeranyl bacteriochlorophyllide a + 3 NADPH + 3 H+ (R11226, EC 1.3.1.111). Catalysed by geranylgeranyl diphosphate/geranylgeranyl-bacteriochlorophyllide a reductase: M1K48_13670.
  Chlorophyllide => 3-Hydroxyethylchlorophyllide a. Chlorophyllide + H2O <=> 3-Hydroxyethylchlorophyllide a (R09059, EC 4.2.1.165). Catalysed by 3-vinyl bacteriochlorophyllide hydratase: bchF.
  3-Hydroxyethylchlorophyllide a => 3-Hydroxyethylbacteriochlorophyllide a. 3-Hydroxyethylchlorophyllide a + 2 Reduced ferredoxin + ATP + H2O + 2 H+ <=> 3-Hydroxyethylbacteriochlorophyllide a + 2 Oxidized ferredoxin + ADP + Orthophosphate (R09060, EC 1.3.7.15). Catalysed by 3,8-divinyl chlorophyllide a/chlorophyllide a reductase subunit X: M1K48_13805; 3,8-divinyl chlorophyllide a/chlorophyllide a reductase subunit Y: bchY; 3,8-divinyl chlorophyllide a/chlorophyllide a reductase subunit Z: bchZ.
  Chlorophyllide b => Chlorophyll b. Chlorophyllide b + Phytyl diphosphate <=> Chlorophyll b + Diphosphate (R09067, EC 2.5.1.62). Catalysed by chlorophyll/bacteriochlorophyll a synthase: chlG.
  Protochlorophyllide => Chlorophyllide. Chlorophyllide + Oxidized ferredoxin + 2 ADP + 2 Orthophosphate <=> Protochlorophyllide + Reduced ferredoxin + 2 ATP + 2 H2O (R06282, EC 1.3.7.7). Catalysed by light-independent protochlorophyllide reductase subunit L: bchL (M1K48_13715); light-independent protochlorophyllide reductase subunit N: M1K48_13700; light-independent protochlorophyllide reductase subunit B: bchB (M1K48_13705).
  Divinyl chlorophyllide a => Chlorophyllide. Divinyl chlorophyllide a + NADPH + H+ <=> Chlorophyllide + NADP+ (R06272, EC 1.3.1.75). Catalysed by divinyl chlorophyllide a 8-vinyl-reductase: M1K48_04220.
  Divinylprotochlorophyllide => Protochlorophyllide. Divinylprotochlorophyllide + NADPH + H+ <=> Protochlorophyllide + NADP+ (R06896, EC 1.3.1.75). Catalysed by divinyl chlorophyllide a 8-vinyl-reductase: M1K48_04220.
  Fe2+ => Fe3+. Oxygen + 4 Fe2+ + 4 H+ <=> 4 Fe3+ + 2 H2O (R00078, EC 1.16.3.1). Catalysed by bacterioferritin: bfr (M1K48_07460).
  Heme => Heme O. Heme + H2O + trans,trans-Farnesyl diphosphate <=> Heme O + Diphosphate (R07411, EC 2.5.1.141). Catalysed by heme o synthase: M1K48_09045.
  Heme O => Heme A. Heme O + H2O + 2 Acceptor <=> Heme A + 2 Reduced acceptor (R07412, EC 1.17.99.9). Catalysed by heme a synthase: M1K48_03555.
  Cob(I)alamin => Cobamide coenzyme. ATP + Cob(I)alamin <=> Triphosphate + Cobamide coenzyme (R01492, EC 2.5.1.17). Catalysed by cob(I)alamin adenosyltransferase: M1K48_11430.
  Cobinamide => Adenosyl cobinamide. ATP + Cobinamide <=> Triphosphate + Adenosyl cobinamide (R07268, EC 2.5.1.17). Catalysed by cob(I)alamin adenosyltransferase: M1K48_11430.

## Other genes on the map
  [EC:6.6.1.1]

## Compounds on the reference map, across all species
L-Glutamate; Heme; Glycine; L-Threonine; Cobamide coenzyme; 5-Aminolevulinate; Bilirubin; Biliverdin; Cytochrome c; Cob(II)alamin; Siroheme; Cob(I)alamin; Porphobilinogen; Aquacob(III)alamin; Hydroxymethylbilane; Uroporphyrinogen III; Protoporphyrinogen IX; Hemoglobin; Chlorophyllide; Protoporphyrin; Precorrin 2; Uroporphyrin III; 4,5-Dioxopentanoate; Cyanocobalamin; Protochlorophyllide; L-Glutamyl-tRNA(Glu); Transferrin[Fe(II)]2; Dimethylbenzimidazole; Transferrin[Fe(III)]2; (R)-1-Aminopropan-2-ol; Coproporphyrinogen III; Aminoimidazole ribotide; Magnesium protoporphyrin; (S)-4-Amino-5-oxopentanoate; D-1-Aminopropan-2-ol O-phosphate; Magnesium protoporphyrin monomethyl ester; N1-(5-Phospho-alpha-D-ribosyl)-5,6-dimethylbenzimidazole; Chlorophyll a; Chlorophyll b; Uroporphyrinogen I; Uroporphyrin I; Coproporphyrinogen I; Coproporphyrin I; Coproporphyrin III; Precorrin 3A; Cobyrinate; Cobinamide; alpha-Ribazole; Coenzyme F430; Sirohydrochlorin; Apoferritin; Apotransferrin; Oxyhemoglobin; Myoglobin; Cytochrome a; Catalase; Peroxidase; (3Z)-Phycocyanobilin; Bilirubin beta-diglucuronide; L-Urobilinogen; I-Urobilinogen; D-Urobilinogen; L-Urobilin; Urobilin; D-Urobilin; Pheophytin a; Bacteriopheophytin; (3Z)-Phycoerythrobilin; (3Z)-Phytochromobilin; Precorrin 6Y; Precorrin 6X; Hydrogenobyrinate; Precorrin 3B; Precorrin 4; Precorrin 8X; Precorrin 5; Hydrogenobyrinate a,c diamide; Cob(II)yrinate a,c diamide; Cob(I)yrinate a,c diamide; Adenosyl cobyrinate a,c diamide; Adenosyl cobyrinate hexaamide; Adenosyl cobinamide; Adenosyl cobinamide phosphate; Adenosine-GDP-cobinamide; Bacteriochlorophyll a; Bacteriochlorophyll b; Cobalt-sirohydrochlorin; Cobalt-precorrin 4; Cobalt-precorrin 6; Cobalt-dihydro-precorrin 6; Cobalt-precorrin 8; 15,16-Dihydrobiliverdin; 13(1)-Hydroxy-magnesium-protoporphyrin IX 13-monomethyl ester; 13(1)-Oxo-magnesium-protoporphyrin IX 13-monomethyl ester; Divinylprotochlorophyllide; Divinyl chlorophyllide a; Divinylchlorophyll a; Zn-Bacteriochlorophyll a; L-Threonine O-3-phosphate; Fe2+; Fe3+; Heme A; Heme O; Cobalt-precorrin 5A; Cobalt-precorrin 5B; Cobalt-precorrin 7; 7(1)-Hydroxychlorophyllide a; Chlorophyllide b; Cobalt-factor III; Pheophorbide a; Red chlorophyll catabolite; Pyropheophorbide a; Primary fluorescent chlorophyll catabolite; 7(1)-Hydroxychlorophyll a; 3-Vinylbacteriochlorophyllide a; 3-Hydroxyethylbacteriochlorophyllide a; 3-Hydroxyethylchlorophyllide a; Bacteriochlorophyllide a; Bacteriochlorophyllide b; 8-Ethyl-12-methyl-3-vinylbacteriochlorophyllide d; Bacteriochlorophyllide d; Bacteriochlorophyllide c; Bacteriochlorophyll d; Bacteriochlorophyll c; Ferritin; 5-Oxo-delta-bilirubin; Geranylgeranyl bacteriochlorophyllide a; Fe-coproporphyrin III; 8,12-Diethyl-3-vinylbacteriochlorophyllide d; 12-Ethyl-8-propyl-3-vinylbacteriochlorophyllide d; 12-Ethyl-8-isobutyl-3-vinylbacteriochlorophyllide d; 8-Ethyl-12-methylbacteriochlorophyllide d; 8,12-Diethylbacteriochlorophyllide d; 12-Ethyl-8-propylbacteriochlorophyllide d; 12-Ethyl-8-isobutylbacteriochlorophyllide d; Geranylgeranyl bacteriochlorophyllide b; Nickel-sirohydrochlorin; Nickel-sirohydrochlorin a,c-diamide; 15,17(3)-Seco-F430-17(3)-acid; Bacteriochlorophyllide e; Biliverdin-IX-delta; Biliverdin-IX-beta; 5-Hydroxybenzimidazole; 12,18-Didecarboxysiroheme; Dihydro-heme d1; Heme d1; 5-Methoxybenzimidazole; 5-Methoxy-6-methylbenzimidazole

Name of this pathway: Porphyrin metabolism - Sphingomonas glaciei
KEGG pathway sglc00860
Class: Metabolism > Metabolism of cofactors and vitamins

Porphyrins are a group of chemical compounds with the backbone ring structure consisting of four linked pyrrole units. Metal complexes of porphyrins, as well as those of corrinoids with the one-carbon shorter ring structure, play important biological roles. They include iron-containing heme, magnesium-containing chlorophyll, nickel-containing coenzyme F430 and cobalt-containing cobamide (such as vitamin B12 coenzyme) as shown in this map.

## Related pathways
  Purine metabolism; Alanine, aspartate and glutamate metabolism; Glycine, serine and threonine metabolism; Riboflavin metabolism
